Heme O biosynthesis in Veronia nyctiphanis

Class: Porphyrin-containing compound metabolism. Proteins placed by automatic annotation (unreviewed entries).

Sub-pathway: heme O from protoheme
Step 1 of 1: heme o synthase (EC 2.5.1.141). Genes: cyoE (CS022_10735, A0A4Q0YRF5)
  heme b + (2E,6E)-farnesyl diphosphate + H2O = Fe(II)-heme o + diphosphate [RHEA:28070]
